Methionine Metabolism in Oceanivirga salmonicida AVG 2115
Subsystem of EMBL GEMs Oceanivirga salmonicida AVG 2115, a genome-scale metabolic model of Oceanivirga salmonicida AVG 2115. It holds 15 reactions and 6 genes.
The model file names no subsystems; reactions are grouped by the subsystem or pathway that their identifiers have in BiGG, VMH, KEGG or MetaCyc, so a group may be only a fragment of its pathway.

reaction | equation | compartment | EC | gene rule | PMID
S-adenosylhomocysteine nucleosidase | S-Adenosyl-L-homocysteine + H2O => Adenine + S-Ribosyl-L-homocysteine | cytosol | 3.2.2.9 | WP_067141557.1 | -
Homoserine O trans acetylase | Acetyl-CoA + L-Homoserine <=> CoA + O Acetyl L homoserine | cytosol | 2.3.1.31 | - | -
O acetylhomoserine  thiol  lyase | Hydrogen sulfide + O Acetyl L homoserine => Acetate + H+ + L-Homocysteine | cytosol | 2.5.1.49 | WP_067143062.1 | -
Metb1 | L-Cysteine + O Acetyl L homoserine => Acetate + L-Cystathionine + H+ | cytosol | 2.5.1.48 | WP_067143062.1 | -
Cystathionine b-lyase | L-Cystathionine + H2O => L-Homocysteine + Ammonium + Pyruvate | cytosol | 4.4.1.8 | WP_067139102.1 or WP_067143062.1 | -
Homoserine O-succinyltransferase | L-Homoserine + Succinyl-CoA => CoA + O-Succinyl-L-homoserine | cytosol | 2.3.1.46 | - | -
O-succinylhomoserine lyase (L-cysteine) | L-Cysteine + O-Succinyl-L-homoserine => L-Cystathionine + H+ + Succinate | cytosol | 2.5.1.48 | WP_067143062.1 | -
O-succinylhomoserine lyase (H2S) | Hydrogen sulfide + O-Succinyl-L-homoserine => H+ + L-Homocysteine + Succinate | cytosol | 2.5.1.48 | WP_067143062.1 | -
O succinylhomoserine lyase  elimination   reversible | H2O + O-Succinyl-L-homoserine => 2-Oxobutanoate + H+ + Ammonium + Succinate | cytosol | 4.2.99.9 | WP_067143062.1 | -
Methionine adenosyltransferase | ATP + H2O + L-Methionine => S-Adenosyl-L-methionine + Phosphate + Diphosphate | cytosol | 2.5.1.6 | WP_067143209.1 | -
Methionine g lyase | H2O + L-Methionine => 2-Oxobutanoate + Ammonium + Methanethiol | cytosol | 4.4.1.11 | WP_067140887.1 | -
Methionine oxidation (spontaneous) | Hydrogen peroxide + L-Methionine => H2O + L-Methionine Sulfoxide | cytosol | - | none (spontaneous) | -
L-methionine-S-oxide reductase | L-Methionine Sulfoxide + Reduced thioredoxin => H2O + L-Methionine + Oxidized thioredoxin | cytosol | 1.8.4.14 | WP_067142930.1 | -
Methionine oxidation 2 (spontaneous) | Hydrogen peroxide + L-Methionine => H2O + L-methionine-R-sulfoxide | cytosol | - | none (spontaneous) | -
L-methionine-R-sulfoxide reductase | L-methionine-R-sulfoxide + Reduced thioredoxin => H2O + L-Methionine + Oxidized thioredoxin | cytosol | 1.8.4.14 | WP_067142930.1 | -

Genes: WP_067141557.1, WP_067143062.1, WP_067139102.1, WP_067143209.1, WP_067140887.1, WP_067142930.1